Organism: Ohtaekwangia koreensis. Proteins placed by automatic annotation (unreviewed entries).

Sub-pathway: pyridoxal 5'-phosphate from pyridoxine 5'-phosphate
Step 1 of 1: pyridoxal 5'-phosphate synthase (EC 1.4.3.5). Genes: pdxH (SAMN05660236_4085, A0A1T5M229)
  pyridoxine 5'-phosphate + O2 = pyridoxal 5'-phosphate + H2O2 [RHEA:15149]
  pyridoxamine 5'-phosphate + O2 + H2O = pyridoxal 5'-phosphate + H2O2 + NH4(+) [RHEA:15817]

Pathway: pyridoxal 5'-phosphate salvage (cofactor metabolism) in Ohtaekwangia koreensis.
